One subsystem of EMBL GEMs Burkholderia ubonensis MSMB22, a genome-scale metabolic model of Burkholderia ubonensis MSMB22: 33 reactions and 26 genes.
The model file names no subsystems; reactions are grouped by the subsystem or pathway that their identifiers have in BiGG, VMH, KEGG or MetaCyc, so a group may be only a fragment of its pathway.

reaction | equation | compartment | EC | gene rule | PMID
D-alanine-D-alanine dipeptidase | D-Alanyl-D-alanine + H2O → 2 D-Alanine | cytosol | 3.4.13.22 | WP_045565152.1 | -
L-alanyl-gamma-glutamate epimerase | L-alanine-D-glutamate ⇌ L-alanine-L-glutamate | cytosol | 5.1.1.20 | - | -
L-alanyl-gamma-L-glutamate peptidase | L-alanine-L-glutamate + H2O → L-Alanine + L-Glutamate | cytosol | 3.4.13.18 | - | -
Murein D,D-endopeptidase (murein5px4p) (periplasm) | H2O + Two disacharide linked murein units, pentapeptide crosslinked tetrapeptide (A2pm->D-ala) (middle of chain) → Two linked disacharide pentapeptide and tetrapeptide murein units (uncrosslinked, middle of chain) | periplasm | - | WP_045567254.1 or WP_045567496.1 | -
Murein D,D-endopeptidase (murein4px4px4p) (periplasm) | H2O + Three disacharide linked murein units (tetrapeptide crosslinked tetrapeptide (A2pm->D-ala) & tetrapeptide corsslinked tetrapeptide (A2pm->D-ala)) (middle of chain) → Three disacharide linked murein units (tetrapeptide crosslinked tetrapeptide (A2pm->D-ala), one uncrosslinked tetrapaptide) (middle of chain) | periplasm | - | WP_045567254.1 or WP_045567496.1 | -
Murein lytic transglycosylase (murein4px4p4p) (periplasm) | Three disacharide linked murein units (tetrapeptide crosslinked tetrapeptide (A2pm->D-ala), one uncrosslinked tetrapaptide) (middle of chain) → N-Acetyl-D-glucosamine(anhydrous)N-Acetylmuramyl-tetrapeptide + Two disacharide linked murein units, tetrapeptide corsslinked tetrapeptide (A2pm->D-ala) (middle of chain) | periplasm | - | WP_042583602.1 or WP_045563920.1 or WP_045566463.1 or WP_045567029.1 or WP_045567959.1 or WP_071756345.1 | -
N-Acetyl-D-glucosamine(anhydrous)N-Acetylmuramyl-tetrapeptide amidase (periplasm) | N-Acetyl-D-glucosamine(anhydrous)N-Acetylmuramyl-tetrapeptide + H2O → L-alanine-D-glutamate-meso-2,6-diaminoheptanedioate-D-alanine + N-Acetyl-D-glucosamine(anhydrous)N-Acetylmuramic acid | periplasm | - | WP_045567277.1 | -
Tetrapeptide (LalaDgluMdapDala) transport via ABC system (periplasm) | ATP [cytosol] + H2O [cytosol] + L-alanine-D-glutamate-meso-2,6-diaminoheptanedioate-D-alanine [periplasm] → L-alanine-D-glutamate-meso-2,6-diaminoheptanedioate-D-alanine [cytosol] + ADP [cytosol] + H+ [cytosol] + Phosphate [cytosol] | several | - | WP_042584803.1 and WP_042584804.1 and WP_042584805.1 and WP_045564121.1 and WP_045564122.1 | -
Tetrapeptide L,D-carboxypeptidase | L-alanine-D-glutamate-meso-2,6-diaminoheptanedioate-D-alanine + H2O → L-alanine-D-glutamate-meso-2,6-diaminoheptanedioate + D-Alanine | cytosol | - | WP_045567632.1 | -
UDP-N-acetylmuramate:L-alanyl-gamma-D-glutamyl-meso-diaminopimelate ligase | L-alanine-D-glutamate-meso-2,6-diaminoheptanedioate + ATP + UDP-N-acetylmuramate → ADP + H+ + Phosphate + UDP-N-acetylmuramoyl-L-alanyl-D-gamma-glutamyl-meso-2,6-diaminopimelate | cytosol | - | WP_045566700.1 | -
UDP-N-acetylmuramate:L-alanyl-gamma-D-glutamyl-meso-diaminopimelate-D-alanine ligase | L-alanine-D-glutamate-meso-2,6-diaminoheptanedioate-D-alanine + ATP + UDP-N-acetylmuramate → ADP + H+ + Phosphate + UDP-N-acetylmuramoyl-L-alanyl-D-gamma-glutamyl-meso-2,6-diaminopimelate-D-alanine | cytosol | - | WP_045566700.1 | -
UDP-N-acetylmuramoyl-L-alanyl-D-gamma-glutamyl-meso-2,6-diaminopimelate-D-alanine L,D-carboxypeptidase | H2O + UDP-N-acetylmuramoyl-L-alanyl-D-gamma-glutamyl-meso-2,6-diaminopimelate-D-alanine → D-Alanine + UDP-N-acetylmuramoyl-L-alanyl-D-gamma-glutamyl-meso-2,6-diaminopimelate | cytosol | - | WP_045567632.1 | -
GlcNAc-anhMurNAc transport in via proton symport (periplasm) | N-Acetyl-D-glucosamine(anhydrous)N-Acetylmuramic acid [periplasm] + H+ [periplasm] → N-Acetyl-D-glucosamine(anhydrous)N-Acetylmuramic acid [cytosol] + H+ [cytosol] | several | - | WP_045566999.1 | -
N-Acetyl-D-glucosamine(anhydrous)N-Acetylmuramyl beta -1,4-N-acetylglucosaminidase | N-Acetyl-D-glucosamine(anhydrous)N-Acetylmuramic acid + H2O → N-Acetyl-D-glucosamine + 1,6-anhydrous-N-Acetylmuramate | cytosol | - | WP_045566421.1 | -
N-acetylglucosamine kinase | N-Acetyl-D-glucosamine + ATP → N-Acetyl-D-glucosamine 6-phosphate + ADP + H+ | cytosol | 2.7.1.59 | - | -
1,6-anhydrous-N-Acetylmuramate kinase | 1,6-anhydrous-N-Acetylmuramate + ATP + H2O → N-acetylmuramate 6-phosphate + ADP + H+ | cytosol | - | WP_045566664.1 | -
GlcNAc-anhMurNAc tetrapeptide transport in via proton symport (periplasm) | N-Acetyl-D-glucosamine(anhydrous)N-Acetylmuramyl-tetrapeptide [periplasm] + H+ [periplasm] → N-Acetyl-D-glucosamine(anhydrous)N-Acetylmuramyl-tetrapeptide [cytosol] + H+ [cytosol] | several | - | WP_045566999.1 | -
N-Acetyl-D-glucosamine(anhydrous)N-Acetylmuramyl-tetrapeptide amidase | N-Acetyl-D-glucosamine(anhydrous)N-Acetylmuramyl-tetrapeptide + H2O → L-alanine-D-glutamate-meso-2,6-diaminoheptanedioate-D-alanine + N-Acetyl-D-glucosamine(anhydrous)N-Acetylmuramic acid | cytosol | - | WP_042583066.1 | -
N-Acetyl-D-glucosamine(anhydrous)N-Acetylmuramyl-tetrapeptide L,D-carboxypeptidase | N-Acetyl-D-glucosamine(anhydrous)N-Acetylmuramyl-tetrapeptide + H2O → D-Alanine + N-Acetyl-D-glucosamine(anhydrous)N-Acetylmuramyl-tripeptide | cytosol | - | WP_045567632.1 | -
N-Acetyl-D-glucosamine(anhydrous)N-Acetylmuramyl-tripeptide amidase | N-Acetyl-D-glucosamine(anhydrous)N-Acetylmuramyl-tripeptide + H2O → L-alanine-D-glutamate-meso-2,6-diaminoheptanedioate + N-Acetyl-D-glucosamine(anhydrous)N-Acetylmuramic acid | cytosol | - | WP_042583066.1 | -
N-Acetyl-D-glucosamine(anhydrous)N-Acetylmuramyl-tripeptide beta -1,4-N-acetylglucosaminidase | N-Acetyl-D-glucosamine(anhydrous)N-Acetylmuramyl-tripeptide + H2O → N-Acetyl-D-glucosamine + 1,6-anhydrous-N-Acetylmuramyl-tripeptide | cytosol | - | WP_045566421.1 | -
Anhydrous-N-Acetylmuramyl-tripeptide amidase | 1,6-anhydrous-N-Acetylmuramyl-tripeptide + H2O → L-alanine-D-glutamate-meso-2,6-diaminoheptanedioate + 1,6-anhydrous-N-Acetylmuramate | cytosol | - | WP_042583066.1 | -
N-Acetyl-D-glucosamine(anhydrous)N-Acetylmuramyl-tetrapeptide beta -1,4-N-acetylglucosaminidase | N-Acetyl-D-glucosamine(anhydrous)N-Acetylmuramyl-tetrapeptide + H2O → N-Acetyl-D-glucosamine + 1,6-anhydrous-N-Acetylmuramyl-tetrapeptide | cytosol | - | WP_045566421.1 | -
Anhydrous-N-Acetylmuramyl-tetrapeptide amidase | 1,6-anhydrous-N-Acetylmuramyl-tetrapeptide + H2O → L-alanine-D-glutamate-meso-2,6-diaminoheptanedioate-D-alanine + 1,6-anhydrous-N-Acetylmuramate | cytosol | - | WP_042583066.1 | -
Anhydrous-N-Acetylmuramyl-tetrapeptide L,D-carboxypeptidase | 1,6-anhydrous-N-Acetylmuramyl-tetrapeptide + H2O → D-Alanine + 1,6-anhydrous-N-Acetylmuramyl-tripeptide | cytosol | - | WP_045567632.1 | -
Murein D,D-endopeptidase (murein4px4p) (periplasm) | H2O + Two disacharide linked murein units, tetrapeptide corsslinked tetrapeptide (A2pm->D-ala) (middle of chain) → Two linked disacharide tetrapeptide murein units (uncrosslinked, middle of chain) | periplasm | - | WP_045567254.1 or WP_045567496.1 | -
Murein lytic transglycosylase (murein4p4p) (periplasm) | Two linked disacharide tetrapeptide murein units (uncrosslinked, middle of chain) → 2 N-Acetyl-D-glucosamine(anhydrous)N-Acetylmuramyl-tetrapeptide | periplasm | - | WP_042583602.1 or WP_045563920.1 or WP_045566463.1 or WP_045567029.1 or WP_045567959.1 or WP_071756345.1 | -
Murein L,D-endopeptidase (murein3px3p) (periplasm) | H2O + Two disacharide linked murein units, tripeptide crosslinked tripeptide (A2pm->A2pm) (middle of chain) → Two linked disacharide tripeptide murein units (uncrosslinked, middle of chain) | periplasm | - | WP_045566144.1 or WP_045566433.1 or WP_045567244.1 or WP_045567721.1 or WP_080340763.1 | -
Murein lytic transglycosylase (murein3p3p) (periplasm) | Two linked disacharide tripeptide murein units (uncrosslinked, middle of chain) → 2 N-Acetyl-D-glucosamine(anhydrous)N-Acetylmuramyl-tripeptide | periplasm | - | WP_042583602.1 or WP_045563920.1 or WP_045566463.1 or WP_045567029.1 or WP_045567959.1 or WP_071756345.1 | -
N-Acetyl-D-glucosamine(anhydrous)N-Acetylmuramyl-tripeptide amidase (periplasm) | N-Acetyl-D-glucosamine(anhydrous)N-Acetylmuramyl-tripeptide + H2O → L-alanine-D-glutamate-meso-2,6-diaminoheptanedioate + N-Acetyl-D-glucosamine(anhydrous)N-Acetylmuramic acid | periplasm | - | WP_045567277.1 | -
GlcNAc-anhMurNAc tripeptide transport in via proton symport (periplasm) | N-Acetyl-D-glucosamine(anhydrous)N-Acetylmuramyl-tripeptide [periplasm] + H+ [periplasm] → N-Acetyl-D-glucosamine(anhydrous)N-Acetylmuramyl-tripeptide [cytosol] + H+ [cytosol] | several | - | WP_045566999.1 | -
Murein L,D-endopeptidase (murein5px3p) (periplasm) | H2O + Two disacharide linked murein units, pentapeptide corsslinked tripeptide (A2pm->A2pm) (middle of chain) → Two linked disacharide pentapeptide and tripeptide murein units (uncrosslinked, middle of chain) | periplasm | - | WP_045566144.1 or WP_045566433.1 or WP_045567244.1 or WP_045567721.1 or WP_080340763.1 | -
Murein lytic transglycosylase (murein4p3p) (periplasm) | Two linked disacharide tetrapeptide and tripeptide murein units (uncrosslinked, middle of chain) → N-Acetyl-D-glucosamine(anhydrous)N-Acetylmuramyl-tripeptide + N-Acetyl-D-glucosamine(anhydrous)N-Acetylmuramyl-tetrapeptide | periplasm | - | WP_042583602.1 or WP_045563920.1 or WP_045566463.1 or WP_045567029.1 or WP_045567959.1 or WP_071756345.1 | -

Genes: WP_045567632.1, WP_042584803.1, WP_042584804.1, WP_042584805.1, WP_045564121.1, WP_045564122.1, WP_042583066.1, WP_045567277.1, WP_045566421.1, WP_045566999.1, WP_045565152.1, WP_045566664.1, WP_045567254.1, WP_045567496.1, WP_045566144.1, WP_045566433.1, WP_045567244.1, WP_045567721.1, WP_080340763.1, WP_042583602.1, WP_045563920.1, WP_045566463.1, WP_045567029.1, WP_045567959.1, WP_071756345.1, WP_045566700.1

Subsystem: Murein Recycling